Pathway: Cyanoamino acid metabolism - Agrilactobacillus fermenti
KEGG pathway afk00460
Organism: Agrilactobacillus fermenti (Prokaryotes > Bacteria > Bacilli > Agrilactobacillus)
The steps and any description are KEGG's general ones. This genome's genes are matched to them by orthology.
Only part of this genome's gene assignments is listed here.
Class: Metabolism > Metabolism of other amino acids

Reactions:
* Dhurrin => (S)-4-Hydroxymandelonitrile. Dhurrin + H2O <=> (S)-4-Hydroxymandelonitrile + beta-D-Glucose (R10035, EC 3.2.1.21). Catalysed by beta-glucosidase: ACNAN0_00895.
* Glycine <=> L-Serine. 5,10-Methylenetetrahydrofolate + Glycine + H2O <=> Tetrahydrofolate + L-Serine (R00945, EC 2.1.2.1). Catalysed by glycine hydroxymethyltransferase: glyA (ACNAN0_08035).
* Prunasin => Mandelonitrile. Prunasin + H2O <=> Mandelonitrile + D-Glucose (R02558, EC 3.2.1.21). Catalysed by beta-glucosidase: ACNAN0_00895.
* Amygdalin => Prunasin. Prunasin + D-Glucose <=> Amygdalin + H2O (R02985, EC 3.2.1.21). Catalysed by beta-glucosidase: ACNAN0_00895.
* Lotaustralin => (2R)-2-Hydroxy-2-methylbutanenitrile. Lotaustralin + H2O <=> (2R)-2-Hydroxy-2-methylbutanenitrile + beta-D-Glucose (R10039, EC 3.2.1.21). Catalysed by beta-glucosidase: ACNAN0_00895.
* Linamarin => Acetone cyanohydrin. Linamarin + H2O <=> Acetone cyanohydrin + beta-D-Glucose (R10040, EC 3.2.1.21). Catalysed by beta-glucosidase: ACNAN0_00895.
